A KEGG organism pathway
Organism: Limnobacter thiooxidans (Prokaryotes > Bacteria > Betaproteobacteria > Limnobacter)
Projected from a reference pathway through KEGG orthologs, so not all of it need apply to this organism.

Reaction sequence 1
Step 1: 5-Phospho-alpha-D-ribose 1-diphosphate + L-Glutamine => 5-Phosphoribosylamine. 5-Phosphoribosylamine + Diphosphate + L-Glutamate <=> L-Glutamine + 5-Phospho-alpha-D-ribose 1-diphosphate + H2O (R01072, EC 2.4.2.14). Catalysed by amidophosphoribosyltransferase: purF (RGQ30_14640).
Step 2: 5-Phosphoribosylamine => 5'-Phosphoribosylglycinamide. ATP + 5-Phosphoribosylamine + Glycine <=> ADP + Orthophosphate + 5'-Phosphoribosylglycinamide (R04144, EC 6.3.4.13). Catalysed by phosphoribosylamine---glycine ligase: purD (RGQ30_26230).
Step 3: 5'-Phosphoribosylglycinamide => 5'-Phosphoribosyl-N-formylglycinamide. 10-Formyltetrahydrofolate + 5'-Phosphoribosylglycinamide <=> Tetrahydrofolate + 5'-Phosphoribosyl-N-formylglycinamide (R04325, EC 2.1.2.2). Catalysed by phosphoribosylglycinamide formyltransferase 1: purN (RGQ30_09010). Alternatively: Formate + ATP + 5'-Phosphoribosylglycinamide <=> ADP + Orthophosphate + 5'-Phosphoribosyl-N-formylglycinamide (R06974, EC 6.3.1.21). Catalysed by phosphoribosylglycinamide formyltransferase 2: purT (RGQ30_15710).
Step 4: 5'-Phosphoribosyl-N-formylglycinamide => 2-(Formamido)-N1-(5'-phosphoribosyl)acetamidine. ATP + 5'-Phosphoribosyl-N-formylglycinamide + L-Glutamine + H2O <=> ADP + Orthophosphate + 2-(Formamido)-N1-(5'-phosphoribosyl)acetamidine + L-Glutamate (R04463, EC 6.3.5.3). Catalysed by phosphoribosylformylglycinamidine synthase: purL (RGQ30_18240).
Step 5: 2-(Formamido)-N1-(5'-phosphoribosyl)acetamidine => Aminoimidazole ribotide. ATP + 2-(Formamido)-N1-(5'-phosphoribosyl)acetamidine <=> ADP + Orthophosphate + Aminoimidazole ribotide (R04208, EC 6.3.3.1). Catalysed by phosphoribosylformylglycinamidine cyclo-ligase: purM (RGQ30_07460).
Step 6: Aminoimidazole ribotide => 5-Carboxyamino-1-(5-phospho-D-ribosyl)imidazole. ATP + Aminoimidazole ribotide + HCO3- <=> ADP + Orthophosphate + 5-Carboxyamino-1-(5-phospho-D-ribosyl)imidazole (R07404, EC 6.3.4.18). Catalysed by 5-(carboxyamino)imidazole ribonucleotide synthase: RGQ30_07330.
Step 7: 5-Carboxyamino-1-(5-phospho-D-ribosyl)imidazole <=> 1-(5-Phospho-D-ribosyl)-5-amino-4-imidazolecarboxylate (R07405, EC 5.4.99.18). Catalysed by 5-(carboxyamino)imidazole ribonucleotide mutase: purE (RGQ30_07320).
Step 8: 1-(5-Phospho-D-ribosyl)-5-amino-4-imidazolecarboxylate <=> 1-(5'-Phosphoribosyl)-5-amino-4-(N-succinocarboxamide)-imidazole. ATP + 1-(5-Phospho-D-ribosyl)-5-amino-4-imidazolecarboxylate + L-Aspartate <=> ADP + Orthophosphate + 1-(5'-Phosphoribosyl)-5-amino-4-(N-succinocarboxamide)-imidazole (R04591, EC 6.3.2.6). Catalysed by phosphoribosylaminoimidazole-succinocarboxamide synthase: RGQ30_07310.
Step 9: 1-(5'-Phosphoribosyl)-5-amino-4-(N-succinocarboxamide)-imidazole <=> 1-(5'-Phosphoribosyl)-5-amino-4-imidazolecarboxamide. 1-(5'-Phosphoribosyl)-5-amino-4-(N-succinocarboxamide)-imidazole <=> Fumarate + 1-(5'-Phosphoribosyl)-5-amino-4-imidazolecarboxamide (R04559, EC 4.3.2.2). Catalysed by adenylosuccinate lyase: purB (RGQ30_26810).
Step 10: 1-(5'-Phosphoribosyl)-5-amino-4-imidazolecarboxamide => 1-(5'-Phosphoribosyl)-5-formamido-4-imidazolecarboxamide. 10-Formyltetrahydrofolate + 1-(5'-Phosphoribosyl)-5-amino-4-imidazolecarboxamide <=> Tetrahydrofolate + 1-(5'-Phosphoribosyl)-5-formamido-4-imidazolecarboxamide (R04560, EC 2.1.2.3). Catalysed by phosphoribosylaminoimidazolecarboxamide formyltransferase / IMP cyclohydrolase: purH (RGQ30_07130).
Step 11: 1-(5'-Phosphoribosyl)-5-formamido-4-imidazolecarboxamide <=> IMP. IMP + H2O <=> 1-(5'-Phosphoribosyl)-5-formamido-4-imidazolecarboxamide (R01127, EC 3.5.4.10). Catalysed by phosphoribosylaminoimidazolecarboxamide formyltransferase / IMP cyclohydrolase: purH.

Reaction sequence 2
Step 1: IMP => Xanthosine 5'-phosphate. IMP + NAD+ + H2O <=> Xanthosine 5'-phosphate + NADH + H+ (R01130, EC 1.1.1.205). Catalysed by IMP dehydrogenase: guaB (RGQ30_15830).
Step 2: Xanthosine 5'-phosphate => GMP. ATP + Xanthosine 5'-phosphate + Ammonia <=> AMP + Diphosphate + GMP (R01230, EC 6.3.5.2). Catalysed by GMP synthase (glutamine-hydrolysing): guaA (RGQ30_15810). Alternatively: ATP + Xanthosine 5'-phosphate + L-Glutamine + H2O <=> AMP + Diphosphate + GMP + L-Glutamate (R01231, EC 6.3.5.2). Catalysed by GMP synthase (glutamine-hydrolysing): guaA.
Step 3: GMP <=> GDP. ATP + GMP <=> ADP + GDP (R00332, EC 2.7.4.8). Catalysed by guanylate kinase: gmk (RGQ30_10830).
Step 4: GDP <=> GTP. ATP + GDP <=> ADP + GTP (R00330, EC 2.7.4.6). Catalysed by nucleoside-diphosphate kinase: ndk (RGQ30_14360).

Reaction sequence 3
Step 1: IMP => N6-(1,2-Dicarboxyethyl)-AMP. GTP + IMP + L-Aspartate <=> GDP + Orthophosphate + N6-(1,2-Dicarboxyethyl)-AMP (R01135, EC 6.3.4.4). Catalysed by adenylosuccinate synthase: RGQ30_19640.
Step 2: N6-(1,2-Dicarboxyethyl)-AMP => AMP. N6-(1,2-Dicarboxyethyl)-AMP <=> Fumarate + AMP (R01083, EC 4.3.2.2). Catalysed by adenylosuccinate lyase: purB.
Step 3: AMP <=> ADP. ATP + AMP <=> 2 ADP (R00127, EC 2.7.4.3). Catalysed by adenylate kinase: adk (RGQ30_08820).
Step 4: ADP <=> ATP. ATP + NDP <=> ADP + Nucleoside triphosphate (R00331, EC 2.7.4.6). Catalysed by nucleoside-diphosphate kinase: ndk.

Reaction sequence 4
Step 1: ADP => dADP. dADP + Thioredoxin disulfide + H2O <=> Thioredoxin + ADP (R02017, EC 1.17.4.1). Catalysed by ribonucleoside-diphosphate reductase alpha chain: RGQ30_05110; ribonucleoside-diphosphate reductase beta chain: RGQ30_05120.
Step 2: dADP <=> dATP. ATP + dADP <=> ADP + dATP (R01137, EC 2.7.4.6). Catalysed by nucleoside-diphosphate kinase: ndk.
Step 3: New starting compound: GDP => dGDP. dGDP + Thioredoxin disulfide + H2O <=> GDP + Thioredoxin (R02019, EC 1.17.4.1). Catalysed by ribonucleoside-diphosphate reductase alpha chain: RGQ30_05110; ribonucleoside-diphosphate reductase beta chain: RGQ30_05120.
Step 4: dGDP <=> dGTP. ATP + dGDP <=> ADP + dGTP (R01857, EC 2.7.4.6). Catalysed by nucleoside-diphosphate kinase: ndk.
Step 5: New starting compound: CDP => dCDP. dCDP + Thioredoxin disulfide + H2O <=> Thioredoxin + CDP (R02024, EC 1.17.4.1). Catalysed by ribonucleoside-diphosphate reductase alpha chain: RGQ30_05110; ribonucleoside-diphosphate reductase beta chain: RGQ30_05120.
Step 6: dCDP => dCTP. ATP + dCDP <=> ADP + dCTP (R02326, EC 2.7.4.6). Catalysed by nucleoside-diphosphate kinase: ndk.
Step 7: New starting compound: UDP => dUDP. dUDP + Thioredoxin disulfide + H2O <=> Thioredoxin + UDP (R02018, EC 1.17.4.1). Catalysed by ribonucleoside-diphosphate reductase alpha chain: RGQ30_05110; ribonucleoside-diphosphate reductase beta chain: RGQ30_05120.
Step 8: dUDP => dUTP. ATP + dUDP <=> ADP + dUTP (R02331, EC 2.7.4.6). Catalysed by nucleoside-diphosphate kinase: ndk.

Reaction sequence 5 (genes listed for only part of it)
Step 1: AMP => IMP. Reaction R00181. No gene is listed for this step.
Step 2: IMP => Inosine. IMP + H2O <=> Inosine + Orthophosphate (R01126, EC 3.1.3.5). Catalysed by 5'/3'-nucleotidase: surE (RGQ30_14310).
Step 3: From the substrate of step 1: AMP => Adenosine. AMP + H2O <=> Adenosine + Orthophosphate (R00183, EC 3.1.3.5). Catalysed by 5'/3'-nucleotidase: surE.
Step 4: Adenosine => Inosine. Adenosine + H2O <=> Inosine + Ammonia (R01560, EC 3.5.4.4). Catalysed by purine-nucleoside/S-methyl-5'-thioadenosine phosphorylase / adenosine deaminase: pgeF (RGQ30_18560).
Step 5: Inosine <=> Hypoxanthine. Inosine + Orthophosphate <=> Hypoxanthine + alpha-D-Ribose 1-phosphate (R01863, EC 2.4.2.1). Catalysed by purine-nucleoside/S-methyl-5'-thioadenosine phosphorylase / adenosine deaminase: pgeF; purine/pyrimidine-nucleoside phosphorylase: RGQ30_22260.
Step 6: Hypoxanthine => Xanthine. Reaction R01768 or R01769. No gene is listed for this step.
Step 7: Xanthine => Urate. Reaction R02103 or R02107. No gene is listed for this step.

Reaction sequence 6 (genes listed for only part of it)
Step 1: GMP => Guanosine. GMP + H2O <=> Guanosine + Orthophosphate (R01227, EC 3.1.3.5). Catalysed by 5'/3'-nucleotidase: surE.
Step 2: Guanosine <=> Guanine. Guanosine + Orthophosphate <=> Guanine + alpha-D-Ribose 1-phosphate (R02147, EC 2.4.2.1). Catalysed by purine-nucleoside/S-methyl-5'-thioadenosine phosphorylase / adenosine deaminase: pgeF; purine/pyrimidine-nucleoside phosphorylase: RGQ30_22260.
Step 3: Guanine => Xanthine. Reaction R01676. No gene is listed for this step.
Step 4: Xanthine => Urate. Reaction R02103 or R02107. No gene is listed for this step.

Further reactions
- D-Ribose 5-phosphate => 5-Phospho-alpha-D-ribose 1-diphosphate. ATP + D-Ribose 5-phosphate <=> AMP + 5-Phospho-alpha-D-ribose 1-diphosphate (R01049, EC 2.7.6.1). Catalysed by ribose-phosphate pyrophosphokinase: RGQ30_03200.
- dAMP <=> dADP. ATP + dAMP <=> ADP + dADP (R01547, EC 2.7.4.3). Catalysed by adenylate kinase: adk.
- dAMP <=> Deoxyadenosine. dAMP + H2O <=> Deoxyadenosine + Orthophosphate (R02088, EC 3.1.3.5). Catalysed by 5'/3'-nucleotidase: surE.
- Adenosine <=> AMP. ATP + Adenosine <=> ADP + AMP (R00185, EC 2.7.1.20). Catalysed by adenosine kinase: RGQ30_05400.
- Adenosine <=> Adenine. Adenosine + Orthophosphate <=> Adenine + alpha-D-Ribose 1-phosphate (R01561, EC 2.4.2.1). Catalysed by purine-nucleoside/S-methyl-5'-thioadenosine phosphorylase / adenosine deaminase: pgeF; purine/pyrimidine-nucleoside phosphorylase: RGQ30_22260.
- Xanthosine 5'-phosphate => Xanthosine. Xanthosine 5'-phosphate + H2O <=> Xanthosine + Orthophosphate (R02719, EC 3.1.3.5). Catalysed by 5'/3'-nucleotidase: surE.
- Xanthosine <=> Xanthine. Xanthosine + Orthophosphate <=> Xanthine + alpha-D-Ribose 1-phosphate (R02297, EC 2.4.2.1). Catalysed by purine/pyrimidine-nucleoside phosphorylase: RGQ30_22260.
- Urea => HCO3- + Ammonia. Urea + 2 H2O <=> HCO3- + 2 Ammonia (R13420, EC 3.5.1.5). Catalysed by urease subunit alpha: ureC (RGQ30_17350); urease subunit beta: RGQ30_17360; urease subunit gamma: ureA (RGQ30_17370).
- P1,P4-Bis(5'-adenosyl)tetraphosphate => ADP. P1,P4-Bis(5'-adenosyl)tetraphosphate + H2O <=> 2 ADP (R00125, EC 3.6.1.41). Catalysed by bis(5'-nucleosyl)-tetraphosphatase (symmetrical): apaH (RGQ30_25890).
- ATP => 3',5'-Cyclic AMP. ATP <=> 3',5'-Cyclic AMP + Diphosphate (R00089, EC 4.6.1.1). Catalysed by adenylate cyclase: RGQ30_11920.
- dGTP => dGMP. dGTP + H2O <=> dGMP + Diphosphate (R01855, EC 3.6.1.-). Catalysed by XTP/dITP diphosphohydrolase: rdgB (RGQ30_10880).
- dGMP <=> Deoxyguanosine. dGMP + H2O <=> Deoxyguanosine + Orthophosphate (R01968, EC 3.1.3.5). Catalysed by 5'/3'-nucleotidase: surE.
- dGMP <=> dGDP. ATP + dGMP <=> ADP + dGDP (R02090, EC 2.7.4.8). Catalysed by guanylate kinase: gmk.
- N6-Succino-2-amino-2'-deoxyadenylate => dZMP. N6-Succino-2-amino-2'-deoxyadenylate <=> dZMP + Fumarate (R12851, EC 4.3.2.2). Catalysed by adenylosuccinate lyase: purB.
- dZMP => dZDP. dZMP + ATP <=> dZDP + ADP (R12852, EC 2.7.4.8). Catalysed by guanylate kinase: gmk.
- dZDP => dZTP. dZDP + ATP <=> dZTP + ADP (R12853, EC 2.7.4.6). Catalysed by nucleoside-diphosphate kinase: ndk.
- dGTP => Deoxyguanosine. dGTP + H2O <=> Deoxyguanosine + Triphosphate (R01856, EC 3.1.5.1). Catalysed by dGTPase: RGQ30_27840.
- GTP => Guanosine 3'-diphosphate 5'-triphosphate. ATP + GTP <=> AMP + Guanosine 3'-diphosphate 5'-triphosphate (R00429, EC 2.7.6.5). Catalysed by GTP pyrophosphokinase: RGQ30_11070; GTP diphosphokinase / guanosine-3',5'-bis(diphosphate) 3'-diphosphatase: RGQ30_10780.
- Guanosine 3'-diphosphate 5'-triphosphate <=> Guanosine 3',5'-bis(diphosphate). Guanosine 3'-diphosphate 5'-triphosphate + H2O <=> Guanosine 3',5'-bis(diphosphate) + Orthophosphate (R03409, EC 3.6.1.11, 3.6.1.40). Catalysed by exopolyphosphatase / guanosine-5'-triphosphate,3'-diphosphate pyrophosphatase: ppx (RGQ30_11040).
- Guanosine 3',5'-bis(diphosphate) <=> GDP. Guanosine 3',5'-bis(diphosphate) + H2O <=> GDP + Diphosphate (R00336, EC 3.1.7.2). Catalysed by GTP diphosphokinase / guanosine-3',5'-bis(diphosphate) 3'-diphosphatase: RGQ30_10780.
- GTP => 3',5'-Cyclic GMP. GTP <=> 3',5'-Cyclic GMP + Diphosphate (R00434, EC 4.6.1.1). Catalysed by adenylate cyclase: RGQ30_11920.
- IDP <=> ITP. ATP + IDP <=> ADP + ITP (R00722, EC 2.7.4.6). Catalysed by nucleoside-diphosphate kinase: ndk.
- ITP => IMP. ITP + H2O <=> IMP + Diphosphate (R00720, EC 3.6.1.66). Catalysed by XTP/dITP diphosphohydrolase: rdgB.
- ADP-ribose => D-Ribose 5-phosphate. ADP-ribose + H2O <=> AMP + D-Ribose 5-phosphate (R01054, EC 3.6.1.13, 3.6.1.-). Catalysed by ADP-ribose diphosphatase: RGQ30_00690.
- alpha-D-Ribose 1-phosphate <=> D-Ribose 5-phosphate (R01057, EC 5.4.2.2). Catalysed by phosphomannomutase / phosphoglucomutase: RGQ30_25880.
- XTP => Xanthosine 5'-phosphate. XTP + H2O <=> Xanthosine 5'-phosphate + Diphosphate (R02720, EC 3.6.1.66). Catalysed by XTP/dITP diphosphohydrolase: rdgB.
- dIDP <=> dITP. ATP + dIDP <=> ADP + dITP (R03530, EC 2.7.4.6). Catalysed by nucleoside-diphosphate kinase: ndk.
- dITP => 2'-Deoxyinosine 5'-phosphate. dITP + H2O <=> 2'-Deoxyinosine 5'-phosphate + Diphosphate (R03531, EC 3.6.1.66). Catalysed by XTP/dITP diphosphohydrolase: rdgB.
- 3'-AMP => Adenosine. 3'-AMP + H2O <=> Adenosine + Orthophosphate (R01562, EC 3.1.3.6). Catalysed by 5'/3'-nucleotidase: surE.
- Guanosine 3'-phosphate => Guanosine. Guanosine 3'-phosphate + H2O <=> Guanosine + Orthophosphate (R02148, EC 3.1.3.6). Catalysed by 5'/3'-nucleotidase: surE.
- Sulfate => Adenylyl sulfate. ATP + Sulfate <=> Diphosphate + Adenylyl sulfate (R00529, EC 2.7.7.4). Catalysed by bifunctional enzyme CysN/CysC: cysN (RGQ30_02620); sulfate adenylyltransferase subunit 1: RGQ30_06290; sulfate adenylyltransferase subunit 2: RGQ30_02610, cysD (RGQ30_06300).
- Adenylyl sulfate => 3'-Phosphoadenylyl sulfate. ATP + Adenylyl sulfate <=> ADP + 3'-Phosphoadenylyl sulfate (R00509, EC 2.7.1.25). Catalysed by bifunctional enzyme CysN/CysC: cysN.

Name of this pathway: Purine metabolism - Limnobacter thiooxidans
KEGG pathway lto00230
Class: Metabolism > Nucleotide metabolism

Modules complete in this genome
- De novo purine biosynthesis, PRPP + glutamine => IMP (M00048)
- Adenine ribonucleotide biosynthesis, IMP => ADP,ATP (M00049)
- Guanine ribonucleotide biosynthesis, IMP => GDP,GTP (M00050)
- Deoxyribonucleotide biosynthesis, ADP/GDP/CDP/UDP => dATP/dGTP/dCTP/dUTP (M00053)
- PRPP biosynthesis, ribose-5P => PRPP (M00005)
